Organism: Erythrobacter litoralis HTCC2594. Proteins placed by automatic annotation (unreviewed entries).

Sub-pathway: L-serine from 3-phospho-D-glycerate
Step 1 of 3: phosphoglycerate dehydrogenase (EC 1.1.1.95); 2-oxoglutarate reductase (EC 1.1.1.399). Genes: ELI_01970 (Q2NCV5)
  (2R)-3-phosphoglycerate + NAD(+) = 3-phosphooxypyruvate + NADH + H(+) [RHEA:12641]
  (R)-2-hydroxyglutarate + NAD(+) = 2-oxoglutarate + NADH + H(+) [RHEA:49612]
Step 2 of 3: phosphoserine transaminase (EC 2.6.1.52). Genes: ELI_01955 (Q2NCV8)
  O-phospho-L-serine + 2-oxoglutarate = 3-phosphooxypyruvate + L-glutamate [RHEA:14329]
Step 3 of 3: phosphoserine phosphatase (EC 3.1.3.3). Genes: ELI_05525 (Q2NAU4)
  O-phospho-L-serine + H2O = L-serine + phosphate [RHEA:21208]
  O-phospho-D-serine + H2O = D-serine + phosphate [RHEA:24873]

Pathway: L-serine biosynthesis (amino-acid biosynthesis) in Erythrobacter litoralis HTCC2594.
